A KEGG organism pathway
Organism: Glutamicibacter ectropisis (Prokaryotes > Bacteria > Actinomycetota > Glutamicibacter)
Derived from the reference map by orthology, which does not show that the pathway is active here.
Only part of this genome's gene assignments is listed here.

Reactions
  3-Oxopalmitoyl-CoA <=> Tetradecanoyl-CoA + Acetyl-CoA. Tetradecanoyl-CoA + Acetyl-CoA <=> CoA + 3-Oxopalmitoyl-CoA (R03991, EC 2.3.1.16). Catalysed by acetyl-CoA acyltransferase: QMQ05_09810, QMQ05_10865.
  3-Oxotetradecanoyl-CoA <=> Lauroyl-CoA + Acetyl-CoA. Lauroyl-CoA + Acetyl-CoA <=> CoA + 3-Oxotetradecanoyl-CoA (R03858, EC 2.3.1.16). Catalysed by acetyl-CoA acyltransferase: QMQ05_09810, QMQ05_10865.
  3-Oxododecanoyl-CoA <=> Decanoyl-CoA + Acetyl-CoA. Decanoyl-CoA + Acetyl-CoA <=> CoA + 3-Oxododecanoyl-CoA (R04742, EC 2.3.1.16). Catalysed by acetyl-CoA acyltransferase: QMQ05_09810, QMQ05_10865.
  3-Oxodecanoyl-CoA <=> Octanoyl-CoA + Acetyl-CoA. Octanoyl-CoA + Acetyl-CoA <=> CoA + 3-Oxodecanoyl-CoA (R03778, EC 2.3.1.16). Catalysed by acetyl-CoA acyltransferase: QMQ05_09810, QMQ05_10865.
  3-Oxooctanoyl-CoA <=> Hexanoyl-CoA + Acetyl-CoA. Hexanoyl-CoA + Acetyl-CoA <=> CoA + 3-Oxooctanoyl-CoA (R04747, EC 2.3.1.16). Catalysed by acetyl-CoA acyltransferase: QMQ05_09810, QMQ05_10865.
  3-Oxohexanoyl-CoA <=> Butanoyl-CoA + Acetyl-CoA. Acetyl-CoA + Butanoyl-CoA <=> CoA + 3-Oxohexanoyl-CoA (R01177, EC 2.3.1.16, 2.3.1.9). Catalysed by acetyl-CoA C-acetyltransferase: QMQ05_07900, QMQ05_09270; acetyl-CoA acyltransferase: QMQ05_09810, QMQ05_10865.
  Acetoacetyl-CoA <=> Acetyl-CoA. 2 Acetyl-CoA <=> CoA + Acetoacetyl-CoA (R00238, EC 2.3.1.16, 2.3.1.9). Catalysed by acetyl-CoA C-acetyltransferase: QMQ05_07900, QMQ05_09270; acetyl-CoA acyltransferase: QMQ05_09810, QMQ05_10865.
  Hexadecanoic acid <=> Palmitoyl-CoA. ATP + Hexadecanoic acid + CoA <=> AMP + Palmitoyl-CoA + Diphosphate (R01280, EC 6.2.1.3). Catalysed by long-chain-fatty-acid---CoA ligase: QMQ05_03755, QMQ05_05540, QMQ05_14240.
  Primary alcohol <=> Aldehyde. Primary alcohol + NAD+ <=> Aldehyde + NADH + H+ (R00623, EC 1.1.1.1). Catalysed by alcohol dehydrogenase, propanol-preferring: adhP (QMQ05_00770).
  Aldehyde <=> Fatty acid. Aldehyde + NAD+ + H2O <=> Fatty acid + NADH + H+ (R00631, EC 1.2.1.3). Catalysed by aldehyde dehydrogenase (NAD+): QMQ05_00370.

This pathway is Fatty acid degradation - Glutamicibacter ectropisis.
KEGG pathway gey00071
Class: Metabolism > Lipid metabolism

Modules complete in this genome
  beta-Oxidation, acyl-CoA synthesis (M00086)
